One subsystem of Gut microbiome atlas model msp_0560, a genome-scale metabolic model of unclassified Christensenellaceae-Catabacteriaceae (metagenomic species pangenome msp_0560): 33 reactions.
The model file names no subsystems; reactions are grouped by the subsystem or pathway that their identifiers have in BiGG, VMH, KEGG or MetaCyc, so a group may be only a fragment of its pathway.

- ATP + Acetyl-CoA + H2CO3 <=> ADP + Phosphate + H+ + Malonyl-CoA in the cytosol. Acetyl-CoA:carbon-dioxide ligase (ADP-forming) (EC 6.4.1.2), no gene assigned.
- Malonyl-CoA + ACP <=> CoA + Malonyl-acyl-carrierprotein- in the cytosol. malonyl-ACP:[acyl-carrier-protein] transferase (EC 2.3.1.0, 2.3.1.39, 2.3.1.85, 2.3.1.86), no gene assigned.
- H+ + Octanoyl-ACP + Malonyl-acyl-carrierprotein- => CO2 + 3-oxodecanoyl-acp + ACP in the cytosol. Octanoyl-[acyl-carrier protein]:malonyl-[acyl-carrier-protein] (EC 2.3.1.41, 2.3.1.85, 2.3.1.86, 2.3.1.179, 2.3.1.180), no gene assigned.
- NADPH + H+ + 3-oxodecanoyl-acp => NADP + (R)-3-Hydroxydecanoyl-[acyl-carrier protein] in the cytosol. (3R)-3-Hydroxydecanoyl-[acyl-carrier-protein]:NADP+ oxidoreductase (EC 1.1.1.100, 2.3.1.85, 2.3.1.86), no gene assigned.
- (R)-3-Hydroxydecanoyl-[acyl-carrier protein] <=> H2O + (2E)-Decenoyl-[acp] in the cytosol. (3R)-3-Hydroxybutanoyl-[acyl-carrier-protein] hydro-lyase (EC 2.3.1.85, 2.3.1.86, 4.2.1.58, 4.2.1.60, 4.2.1.61), no gene assigned.
- NADH + H+ + (2E)-Decenoyl-[acp] => NAD + Decanoyl-ACP in the cytosol. Decanoyl-[acyl-carrier protein]:malonyl-CoA (EC 1.3.1.9, 2.3.1.86), no gene assigned.
- H+ + Decanoyl-ACP + Malonyl-acyl-carrierprotein- => CO2 + 3-oxododecanoyl-acp + ACP in the cytosol. Decanoyl-[acyl-carrier protein]:malonyl-[acyl-carrier-protein] (EC 2.3.1.41, 2.3.1.85, 2.3.1.86, 2.3.1.179, 2.3.1.180), no gene assigned.
- NADPH + H+ + 3-oxododecanoyl-acp => NADP + D-3-Hydroxydodecanoyl-[acp] in the cytosol. (3R)-3-Hydroxydodecanoyl-[acyl-carrier-protein]:NADP+ oxidoreductase (EC 1.1.1.100, 2.3.1.85, 2.3.1.86), no gene assigned.
- D-3-Hydroxydodecanoyl-[acp] <=> H2O + (2E)-Dodecenoyl-[acp] in the cytosol. (3R)-3-Hydroxybutanoyl-[acyl-carrier-protein] hydro-lyase (EC 2.3.1.85, 2.3.1.86, 4.2.1.58, 4.2.1.60, 4.2.1.61), no gene assigned.
- NADH + H+ + (2E)-Dodecenoyl-[acp] => NAD + Dodecanoyl-ACP in the cytosol. Dodecanoyl-[acyl-carrier protein]:malonyl-CoA (EC 1.3.1.9, 2.3.1.86), no gene assigned.
- H+ + Dodecanoyl-ACP + Malonyl-acyl-carrierprotein- => CO2 + 3-oxotetradecanoyl-acp + ACP in the cytosol. dodecanoyl-[acyl-carrier-protein]:malonyl-[acyl-carrier-protein] (EC 2.3.1.41, 2.3.1.85, 2.3.1.86, 2.3.1.179, 2.3.1.180), no gene assigned.
- NADPH + H+ + 3-oxotetradecanoyl-acp => NADP + HMA in the cytosol. (3R)-3-Hydroxytetradecanoyl-[acyl-carrier-protein]:NADP+ (EC 1.1.1.100, 2.3.1.85, 2.3.1.86), no gene assigned.
- HMA <=> H2O + (2E)-Tetradecenoyl-[acp] in the cytosol. (3R)-3-Hydroxypalmitoyl-[acyl-carrier-protein] hydro-lyase (EC 2.3.1.85, 2.3.1.86, 4.2.1.61), no gene assigned.
- NADH + H+ + (2E)-Tetradecenoyl-[acp] => NAD + Myristoyl-ACP in the cytosol. Tetradecanoyl-[acyl-carrier protein]:malonyl-CoA (EC 1.3.1.9, 2.3.1.86), no gene assigned.
- H+ + Myristoyl-ACP + Malonyl-acyl-carrierprotein- => CO2 + 3-oxohexadecanoyl-acp + ACP in the cytosol. Tetradecanoyl-[acyl-carrier protein]:malonyl-[acyl-carrier-protein] (EC 2.3.1.41, 2.3.1.85, 2.3.1.86, 2.3.1.179, 2.3.1.180), no gene assigned.
- NADPH + H+ + 3-oxohexadecanoyl-acp => NADP + R-3-hydroxypalmitoyl-acyl-carrierprotein- in the cytosol. (3R)-3-Hydroxypalmitoyl-[acyl-carrier-protein]:NADP+ oxidoreductase (EC 1.1.1.100, 2.3.1.85, 2.3.1.86), no gene assigned.
- R-3-hydroxypalmitoyl-acyl-carrierprotein- <=> H2O + (2E)-Hexadecenoyl-[acp] in the cytosol. (3R)-3-Hydroxypalmitoyl-[acyl-carrier-protein] hydro-lyase (EC 2.3.1.85, 2.3.1.86, 4.2.1.61), no gene assigned.
- NADH + H+ + (2E)-Hexadecenoyl-[acp] => NAD + hexadecanoyl-acp in the cytosol. Hexadecanoyl-[acyl-carrier protein]:malonyl-CoA (EC 1.3.1.9, 2.3.1.86), no gene assigned.
- H+ + Butyryl-ACP + Malonyl-acyl-carrierprotein- => CO2 + 3-Oxohexanoyl-[acp] + ACP in the cytosol. butyryl-[acyl-carrier protein]:malonyl-[acyl-carrier-protein] (EC 2.3.1.41, 2.3.1.85, 2.3.1.86, 2.3.1.179, 2.3.1.180), no gene assigned.
- NADPH + H+ + 3-Oxohexanoyl-[acp] => NADP + D-3-Hydroxyhexanoyl-[acp] in the cytosol. (3R)-3-Hydroxyhexanoyl-[acyl-carrier-protein]:NADP+ oxidoreductase (EC 1.1.1.100, 2.3.1.85, 2.3.1.86), no gene assigned.
- D-3-Hydroxyhexanoyl-[acp] <=> H2O + (2E)-Hexenoyl-[acp] in the cytosol. (3R)-3-Hydroxybutanoyl-[acyl-carrier-protein] hydro-lyase (EC 2.3.1.85, 2.3.1.86, 4.2.1.58), no gene assigned.
- NADH + H+ + (2E)-Hexenoyl-[acp] => NAD + Hexanoyl-ACP in the cytosol. Hexanoyl-[acyl-carrier protein]:malonyl-CoA (EC 1.3.1.9, 2.3.1.86), no gene assigned.
- H+ + Hexanoyl-ACP + Malonyl-acyl-carrierprotein- => CO2 + 3-oxooctanoyl-acp + ACP in the cytosol. hexanoyl-[acyl-carrier protein]:malonyl-[acyl-carrier-protein] (EC 2.3.1.41, 2.3.1.85, 2.3.1.86, 2.3.1.179, 2.3.1.180), no gene assigned.
- NADPH + H+ + 3-oxooctanoyl-acp => NADP + (R)-3-Hydroxyoctanoyl-[acyl-carrier protein] in the cytosol. (3R)-3-Hydroxyoctanoyl-[acyl-carrier-protein]:NADP+ oxidoreductase (EC 1.1.1.100, 2.3.1.85, 2.3.1.86), no gene assigned.
- (R)-3-Hydroxyoctanoyl-[acyl-carrier protein] <=> H2O + (2E)-Octenoyl-[acp] in the cytosol. (3R)-3-Hydroxybutanoyl-[acyl-carrier-protein] hydro-lyase (EC 2.3.1.85, 2.3.1.86, 4.2.1.58, 4.2.1.59, 4.2.1.61), no gene assigned.
- NADH + H+ + (2E)-Octenoyl-[acp] => NAD + Octanoyl-ACP in the cytosol. Octanoyl-[acyl-carrier protein]:malonyl-CoA (EC 1.3.1.9, 2.3.1.86), no gene assigned.
- H+ + Malonyl-acyl-carrierprotein- + Acetyl-ACP => CO2 + Acetoacetyl-ACP + ACP in the cytosol. Acyl-[acyl-carrier-protein]:malonyl-[acyl-carrier-protein] (EC 2.3.1.41, 2.3.1.85, 2.3.1.86, 2.3.1.179, 2.3.1.180), no gene assigned.
- NADP + (R)-3-Hydroxybutanoyl-[acyl-carrier protein] <=> NADPH + H+ + Acetoacetyl-ACP in the cytosol. (3R)-3-Hydroxybutanoyl-[acyl-carrier protein]:NADP+ oxidoreductase (EC 1.1.1.100, 2.3.1.85, 2.3.1.86), no gene assigned.
- (R)-3-Hydroxybutanoyl-[acyl-carrier protein] <=> H2O + But-2-enoyl-[acyl-carrier protein] in the cytosol. (3R)-3-Hydroxybutanoyl-[acyl-carrier-protein] hydro-lyase (EC 4.2.1.58), no gene assigned.
- NADH + H+ + But-2-enoyl-[acyl-carrier protein] => NAD + Butyryl-ACP in the cytosol. Butyryl-[acyl-carrier protein]:malonyl-CoA (EC 1.3.1.9, 2.3.1.86), no gene assigned.
- NADPH + H+ + 3-Oxostearoyl-[acp] => NADP + 3-Hydroxystearoyl-[acp] in the cytosol. 3oxoacyl-acp reductase (c18:0) (EC 1.1.1.100), no gene assigned.
- H2O + (2E)-Octadecenoyl-[acp] => 3-Hydroxystearoyl-[acp] in the cytosol. 3hydroxyacyl-acp dehydratase (c18:0) (EC 4.2.1.-), no gene assigned.
- NADH + H+ + (2E)-Octadecenoyl-[acp] => NAD + Stearoyl-[acyl-carrier protein] in the cytosol. rxn07579 (EC 1.3.1.-), no gene assigned.

Subsystem: Fatty acid biosynthesis